Pathway: Starch and sucrose metabolism - Pseudomonas monsensis
KEGG pathway pmoe00500
Organism: Pseudomonas monsensis (Prokaryotes > Bacteria > other Gammaproteobacteria > Pseudomonas)
The steps and any description are KEGG's general ones. This genome's genes are matched to them by orthology.
Class: Metabolism > Carbohydrate metabolism

## Trehalose biosynthesis, D-glucose-1P => trehalose (module M00565, partly present)
1) D-Glucose 1-phosphate => ADP-glucose. Reaction R00948. No gene is listed for this step.
2) ADP-glucose => Amylose. ADP-glucose + Amylose <=> ADP + Amylose (R02421, EC 2.4.1.21). Catalysed by starch synthase: glgA (HV782_016005).
3) Amylose <=> Starch (R02110, EC 2.4.1.18). Catalysed by 1,4-alpha-glucan branching enzyme: glgB (HV782_016075).
4) Starch => Maltodextrin. Starch + n H2O <=> (n+1) Maltodextrin (R11261, EC 3.2.1.68). Catalysed by isoamylase: glgX (HV782_016030).
5) Maltodextrin <=> 1-alpha-D-[(1->4)-alpha-D-Glucosyl](n-1)-alpha-D-glucopyranoside (R01824, EC 5.4.99.15). Catalysed by (1->4)-alpha-D-glucan 1-alpha-D-glucosylmutase: HV782_016020.
6) 1-alpha-D-[(1->4)-alpha-D-Glucosyl](n-1)-alpha-D-glucopyranoside => alpha,alpha-Trehalose. 1-alpha-D-[(1->4)-alpha-D-Glucosyl](n-1)-alpha-D-glucopyranoside + H2O <=> alpha,alpha-Trehalose + Maltodextrin (R11256, EC 3.2.1.141). Catalysed by maltooligosyltrehalose trehalohydrolase: treZ (HV782_016010).

## Glycogen degradation, glycogen => glucose-6P (module M00855, partly present)
1) Starch => D-Glucose 1-phosphate. Starch + Orthophosphate <=> Amylose + D-Glucose 1-phosphate (R02111, EC 2.4.1.1). Catalysed by glycogen phosphorylase: HV782_002785; 4-alpha-glucanotransferase: malQ (HV782_016015).
2) D-Glucose 1-phosphate <=> D-Glucose 6-phosphate (R08639, EC 5.4.2.2). Catalysed by phosphoglucomutase: pgm (HV782_014790); phosphomannomutase / phosphoglucomutase: HV782_000140, HV782_020755.

## Further reactions
  D-Glucose 1-phosphate => UDP-glucose. UTP + D-Glucose 1-phosphate <=> Diphosphate + UDP-glucose (R00289, EC 2.7.7.9). Catalysed by UTP--glucose-1-phosphate uridylyltransferase: galU (HV782_014185), galU (HV782_019610).
  D-Glucose 1-phosphate => CDP-glucose. CTP + D-Glucose 1-phosphate <=> Diphosphate + CDP-glucose (R00956, EC 2.7.7.33). Catalysed by glucose-1-phosphate cytidylyltransferase: rfbF (HV782_008570).
  D-Glucose => D-Glucose 6-phosphate. ATP + D-Glucose <=> ADP + D-Glucose 6-phosphate (R00299, EC 2.7.1.2). Catalysed by glucokinase: HV782_022340.
  D-Glucose 6-phosphate <=> D-Fructose 6-phosphate (R00771, EC 5.3.1.9). Catalysed by glucose-6-phosphate isomerase: pgi (HV782_024815).
  alpha,alpha'-Trehalose 6-phosphate => D-Glucose + D-Glucose 6-phosphate. H2O + alpha,alpha'-Trehalose 6-phosphate <=> D-Glucose + D-Glucose 6-phosphate (R00837, EC 3.2.1.93). Catalysed by trehalose-6-phosphate hydrolase: treC (HV782_023580).
  alpha,alpha-Trehalose => alpha,alpha'-Trehalose 6-phosphate. alpha,alpha-Trehalose + Protein N(pi)-phospho-L-histidine <=> alpha,alpha'-Trehalose 6-phosphate + Protein histidine (R02780, EC 2.7.1.201). Catalysed by trehalose PTS system EIIBC or EIIBCA component: treP (HV782_023585).
  alpha-Maltose 1-phosphate => Amylose. alpha-Maltose 1-phosphate + Amylose(n) <=> Orthophosphate + Amylose(n+2) (R09994, EC 2.4.99.16). Catalysed by starch synthase (maltosyl-transferring): HV782_016085.
  Cellobiose => D-Glucose. Cellobiose + H2O <=> 2 D-Glucose (R00306, EC 3.2.1.21). Catalysed by beta-glucosidase: bglX (HV782_007510).
  Cellodextrin => Cellobiose + D-Glucose. Cellodextrin + (n-2) H2O <=> (n-2) D-Glucose + Cellobiose (R02887, EC 3.2.1.21). Catalysed by beta-glucosidase: bglX.
  Starch <=> Dextrin + Maltose (R02112, EC 3.2.1.1). Catalysed by maltose alpha-D-glucosyltransferase / alpha-amylase: treS (HV782_016080).
  Maltose <=> alpha,alpha-Trehalose (R01557, EC 5.4.99.16). Catalysed by maltose alpha-D-glucosyltransferase / alpha-amylase: treS.
  Maltose => D-Glucose + Amylose. Amylose + n D-Glucose <=> n Maltose (R05196, EC 2.4.1.25). Catalysed by 4-alpha-glucanotransferase: malQ.
  Maltodextrin => Maltose. Maltodextrin + H2O <=> Maltose (R11262, EC 3.2.1.1). Catalysed by maltose alpha-D-glucosyltransferase / alpha-amylase: treS.
  Sucrose => D-Glucose + D-Fructose. Sucrose + H2O <=> D-Fructose + D-Glucose (R00801, EC 3.2.1.26). Catalysed by beta-fructofuranosidase: HV782_015205.
  D-Fructose => D-Fructose 6-phosphate. ATP + D-Fructose <=> ADP + D-Fructose 6-phosphate (R00760, EC 2.7.1.4). Catalysed by fructokinase: HV782_014460.
  Sucrose 6-phosphate => D-Fructose + D-Glucose 6-phosphate. Sucrose 6-phosphate + H2O <=> D-Fructose + D-Glucose 6-phosphate (R03921, EC 3.2.1.26). Catalysed by beta-fructofuranosidase: HV782_015205.
  beta-D-Glucoside => D-Glucose. beta-D-Glucoside + H2O <=> D-Glucose + ROH (R03527, EC 3.2.1.21). Catalysed by beta-glucosidase: bglX.
